# Selenocompound metabolism - Candidatus Nitrotoga sp. AM1P
KEGG pathway nim00450
Organism: Candidatus Nitrotoga sp. AM1P (Prokaryotes > Bacteria > Betaproteobacteria > Nitrotoga)
Projected from a reference pathway through KEGG orthologs, so not all of it need apply to this organism.
Class: Metabolism > Metabolism of other amino acids

Reactions:
- L-Selenocysteine => L-Alanine + Hydrogen selenide. L-Selenocysteine + Reduced acceptor <=> Hydrogen selenide + L-Alanine + Acceptor (R03599, EC 4.4.1.16). Catalysed by cysteine desulfurase / selenocysteine lyase: W01_23270.
- Selenate => Adenylyl selenate. ATP + Selenate <=> Diphosphate + Adenylyl selenate (R04929, EC 2.7.7.4). Catalysed by sulfate adenylyltransferase subunit 1: cysN (W01_24480); sulfate adenylyltransferase subunit 2: cysD (W01_24470); sulfate adenylyltransferase: cysC (W01_25970).
- L-Selenocystathionine => Selenohomocysteine. L-Selenocystathionine + H2O <=> Selenohomocysteine + Ammonia + Pyruvate (R04941, EC 4.4.1.13). Catalysed by cysteine-S-conjugate beta-lyase: PatB (W01_23120).
- Selenohomocysteine => L-Selenomethionine. Selenohomocysteine + 5-Methyltetrahydropteroyltri-L-glutamate <=> L-Selenomethionine + Tetrahydropteroyltri-L-glutamate (R09365, EC 2.1.1.13, 2.1.1.14). Catalysed by 5-methyltetrahydrofolate--homocysteine methyltransferase: metH (W01_22570); 5-methyltetrahydropteroyltriglutamate--homocysteine methyltransferase: metE (W01_00960).
- L-Selenomethionine => Selenomethionyl-tRNA(Met). ATP + L-Selenomethionine + tRNA(Met) <=> AMP + Diphosphate + Selenomethionyl-tRNA(Met) (R04773, EC 6.1.1.10). Catalysed by methionyl-tRNA synthetase: metG (W01_22820).
- Selenite => Hydrogen selenide. Hydrogen selenide + 3 NADP+ + 3 H2O <=> Selenite + 3 NADPH + 5 H+ (R03596, EC 1.8.1.9). Catalysed by thioredoxin reductase (NADPH): W01_01850, trxB (W01_02360), W01_22600.
- Methylselenic acid => Methaneselenol. 2 NADPH + 2 H+ + Methylselenic acid <=> 2 NADP+ + 2 H2O + Methaneselenol (R09372, EC 1.8.1.9). Catalysed by thioredoxin reductase (NADPH): W01_01850, trxB, W01_22600.
